MapMan bin: Vesicle trafficking > endocytic trafficking > ESCRT-mediated sorting > ESCRT-regulatory factor (ISTL)
Species: Fragaria vesca
Database: MapMan bin assignment (PLAZA 5.0)
Identifier: 22.4.1.5
Parent bin: Vesicle trafficking > endocytic trafficking > ESCRT-mediated sorting

Genes assigned to this bin (16):
FvH4_6g45140, FvH4_2g19470, FvH4_2g12480, FvH4_1g04930, FvH4_4g27660, FvH4_6g05851, FvH4_1g06910, FvH4_1g10730, FvH4_3g20621, FvH4_2g19400, FvH4_1g10740, FvH4_4g27290, FvH4_6g31290, FvH4_5g10670, FvH4_6g24690, FvH4_3g42832
